chorismate biosynthesis I

Organism: Solanum melongena
Source: EggplantCyc enzyme list, placed on PMN pathways by enzyme name (computationally predicted pathway/genome database)

Identifier: ARO-PWY
Synonyms: aromatic amino acid biosynthesis; shikimate pathway
Pathway class: Chorismate Biosynthesis
Sub-pathways: chorismate biosynthesis from 3-dehydroquinate; 3-dehydroquinate biosynthesis I
Linked pathways: D-erythrose 4-phosphate -> pentose phosphate pathway (non-oxidative branch)
Evidence in the reference record: computational

Summary (from the reference record of this pathway):
Chorismate is an important intermediate that leads to the biosyntrhesis of several essential metabolites, including the aromatic amino acids L-phenylalanine, L-tyrosine and L-tryptophan, vitamins E and K, ubiquinone and certain siderophores [PMID 4200844, 2279393]. In this pathway, which is often referred to as the shikimate pathway, chorismate is synthesized from the central metabolite D-erythrose 4-phosphate. The pathway is found in prokaryotes (mostly bacteria) and several eukaryotes, including ascomycete fungi, apicomplexans, plants and algae [PMID 16963634]. The presence of the pathway in many parasites and pathogens, but not in metazoa, makes it a prime drug target [PMID 17348836]. The broad-spectrum systemic herbicide glyphosate, which is used to kill weeds (known best under the tradename Roundup) is an inhibitor of the enzyme 5-enolpyruvylshikimate-3-phosphate synthase (EC 2.5.1.19), which catalyzes a reaction in the pathway (the condensation of shikimate 3-phosphate and phosphoenolpyruvate to form 5-enolpyruvoyl-shikimate 3-phosphate). The organization and structure of the shikimate pathway enzymes varies between taxonomic groups [PMID 2824247], with a differential distribution of fused genes. In most prokaryotes the seven shikimate pathway enzymes are encoded as separate polypeptides. The plant enzymes (which are nucleus encoded, but assumed to function within the plastid) are also encoded as separate polypeptides, with the exception of AroD and AroE that have fused to a single bifunctional polypeptide. In contrast, all fungi, as well as the apicomplexan Toxoplasma gondii, possess a pentafunctional supergene which includes conserved domains homologous to the genes (in fusion order) AroB, AroA, AroL/K, AroD, and AroE [PMID 2825635, 14711585]. In Escherichia coli, the first reaction in the pathway is catalyzed by three separate enzymes, each of which is subject to feedback inhibition by one of the three amino acids that are synthesized from chorismate - L-phenylalanine, L-tyrosine and L-tryptophan. The enzyme subject to regulation by tryptophan (encoded by aroH) cannot be inhibited more than 60 percent, ensuring that sufficient enzymatic activity is present to permit synthesis of the other four metabolites synthesized from chorismate even in the presence of all three amino acids.

Reaction steps:
[3-dehydroquinate biosynthesis I]
1. phosphoenolpyruvate + D-erythrose 4-phosphate + H2O => 3-deoxy-D-arabino-heptulosonate 7-phosphate + phosphate (EC 2.5.1.54; DAHPSYN-RXN)
   enzyme: 3-deoxy-7-phosphoheptulonate synthase, encoded by SME2.5_00225.1_G00003.1, SME2.5_05121.1_G00005.1, SME2.5_06679.1_G00002.1, SME2.5_06679.1_G00003.1, SME2.5_06679.1_G00004.1
2. 3-deoxy-D-arabino-heptulosonate 7-phosphate => 3-dehydroquinate + phosphate (EC 4.2.3.4; 3-DEHYDROQUINATE-SYNTHASE-RXN)
   enzyme: 3-dehydroquinate synthase, encoded by SME2.5_00243.1_G00016.1
[chorismate biosynthesis from 3-dehydroquinate]
3. 3-dehydroquinate => H2O + 3-dehydroshikimate (EC 4.2.1.10; 3-DEHYDROQUINATE-DEHYDRATASE-RXN)
   enzyme: 3-dehydroquinate dehydratase, encoded by SME2.5_03507.1_G00011.1, SME2.5_03507.1_G00013.1, SME2.5_05967.1_G00006.1, SME2.5_07361.1_G00001.1, SME2.5_07361.1_G00003.1
4. H+ + 3-dehydroshikimate + NADPH => shikimate + NADP+ (EC 1.1.1.25; SHIKIMATE-5-DEHYDROGENASE-RXN)
   enzyme: shikimate dehydrogenase, encoded by SME2.5_03507.1_G00011.1, SME2.5_03507.1_G00013.1, SME2.5_05967.1_G00006.1, SME2.5_07361.1_G00001.1, SME2.5_07361.1_G00003.1
5. shikimate + ATP => H+ + shikimate 3-phosphate + ADP (EC 2.7.1.71; SHIKIMATE-KINASE-RXN)
   enzyme: shikimate kinase, encoded by SME2.5_02607.1_G00004.1
6. shikimate 3-phosphate + phosphoenolpyruvate => 5-enolpyruvoyl-shikimate 3-phosphate + phosphate (EC 2.5.1.19; 2.5.1.19-RXN)
   enzyme: 3-phosphoshikimate 1-carboxyvinyltransferase, encoded by SME2.5_02195.1_G00011.1, SME2.5_00583.1_G00003.1
7. 5-enolpyruvoyl-shikimate 3-phosphate => phosphate + chorismate (EC 4.2.3.5; CHORISMATE-SYNTHASE-RXN)
   enzyme: chorismate synthase, encoded by SME2.5_05555.1_G00001.1, SME2.5_01488.1_G00007.1

Genes (16): SME2.5_00225.1_G00003.1, SME2.5_05121.1_G00005.1, SME2.5_06679.1_G00002.1, SME2.5_06679.1_G00003.1, SME2.5_06679.1_G00004.1, SME2.5_00243.1_G00016.1, SME2.5_03507.1_G00011.1, SME2.5_03507.1_G00013.1, SME2.5_05967.1_G00006.1, SME2.5_07361.1_G00001.1, SME2.5_07361.1_G00003.1, SME2.5_02607.1_G00004.1, SME2.5_02195.1_G00011.1, SME2.5_00583.1_G00003.1, SME2.5_05555.1_G00001.1, SME2.5_01488.1_G00007.1
